# Slc6a17
Organism: Rattus norvegicus (translated from human by orthology)
Evidence: text mining, prediction, high-throughput screens or automatic expansion of pathway diagrams; not curated as such by hand
Identifier: P31662
Protein name: Sodium-dependent neutral amino acid transporter SLC6A17

Text-mined or predicted regulation:
1. Transcription factors without a cited paper, each regulates transcription of Slc6a17: A0A8I5ZMQ8, Egr1, Foxa1, Gata3, Hnf4a, Mitf, Tfap2c [PAZAR, DoRothEA confidence D]; A6JL80 [ReMap, DoRothEA confidence D]; Esr1 [HOCOMOCO, JASPAR, PAZAR, DoRothEA confidence C]